D-ribose degradation in Listeria booriae

Class: Carbohydrate metabolism. Proteins placed by automatic annotation (unreviewed entries).

Sub-pathway: D-ribose 5-phosphate from beta-D-ribopyranose
Step 2 of 2: ribokinase (EC 2.7.1.15). Genes: rbsK (EP57_06760, A0A099WBS9)
  D-ribose + ATP = D-ribose 5-phosphate + ADP + H(+) [RHEA:13697]
